Organism: Capsella grandiflora
Source: CgrandifloraCyc enzyme list, placed on PMN pathways by enzyme name (computationally predicted pathway/genome database)

Reactions in order:
1. UDP-α-D-glucose + a 1,4-β-D-glucan => a 1,4-β-D-glucan + UDP (EC 2.4.1.168)
   no enzyme is linked to this step in the database
2. a 1,4-β-D-glucan + UDP-α-D-xylose => a GXGG xylogulcan + UDP (EC 2.4.2.39)
   enzyme: xyloglucan 6-xylosyltransferase, encoded by Cagra.0133s0076, Cagra.0635s0032, Cagra.4153s0012, Cagra.11458s0001, Cagra.0664s0010, Cagra.9757s0004, Cagra.4627s0003, Cagra.2925s0015, Cagra.1704s0006, Cagra.3132s0025, Cagra.3807s0030
3. a GXGG xylogulcan + 2 UDP-α-D-xylose => an XXXG xylogulcan + 2 UDP + 2 H+ (EC 2.4.2.39)
   enzyme: xyloglucan 6-xylosyltransferase, encoded by Cagra.0133s0076, Cagra.0635s0032, Cagra.4153s0012, Cagra.11458s0001, Cagra.0664s0010, Cagra.9757s0004, Cagra.4627s0003, Cagra.2925s0015, Cagra.1704s0006, Cagra.3132s0025, Cagra.3807s0030
4. UDP-α-D-galactose + an XXXG xylogulcan => an XXLG xylogulcan + UDP
   enzyme: xyloglucan galactosyltransferase, encoded by Cagra.0301s0108, Cagra.0301s0109, Cagra.5341s0005, Cagra.3264s0003, Cagra.4003s0013, Cagra.3364s0002, Cagra.0683s0004, Cagra.2104s0028, Cagra.11220s0010, Cagra.4037s0001, Cagra.1626s0044
5. UDP-α-D-galactose + an XXLG xylogulcan => an XLLG xylogulcan + UDP
   no enzyme is linked to this step in the database
6. GDP-β-L-fucose + an XLLG xylogulcan => an XLFG xylogulcan + GDP + H+ (EC 2.4.1)
   no enzyme is linked to this step in the database

Genes (22): Cagra.0133s0076, Cagra.0635s0032, Cagra.4153s0012, Cagra.11458s0001, Cagra.0664s0010, Cagra.9757s0004, Cagra.4627s0003, Cagra.2925s0015, Cagra.1704s0006, Cagra.3132s0025, Cagra.3807s0030, Cagra.0301s0108, Cagra.0301s0109, Cagra.5341s0005, Cagra.3264s0003, Cagra.4003s0013, Cagra.3364s0002, Cagra.0683s0004, Cagra.2104s0028, Cagra.11220s0010, Cagra.4037s0001, Cagra.1626s0044

The pathway described above is: xyloglucan biosynthesis

Identifier: PWY-5936
Pathway class: Polysaccharide Biosynthesis
Evidence in the reference record: experimental
References: PMID 17011813, 12837954, 12032363

Summary (from the reference record of this pathway):
General Background Xyloglucan is the major component of the hemicellulose in cell walls of dicotyledon type I and non-graminaceous monocotyledons plants. It also exists in some seeds of trees growing in the tropical zone. Xyloglucan interacts with cellulose microfibrils via hydrogen bonds to form a structural network that is assumed to play a key role in cell wall integrity. Cross-linking between the xyloglucan chains is a major factor in the stability of the resulting three-dimensional matrix. Xyloglucan has a backbone of β-1,4-linked glucose residues, most of which are substituted in C-6 by α-D-xylosyl residues [PMID 8252539]. Some of the xylosyl residues are further substituted by (1,2)-β-D-galactosyl residues, and some of the galactosyl residues are capped by (1,2)-α-L-fucose [PMID 12837954, 17011813]. A common terminology uses G for basic non-substituted glucosyl units within a xylosylglycan, X for glucose residues substituted by α-D-xylose, L for glucose residues substituted by α-D-xylose and β-D-galactose, and F for glucose residues substituted by α-D-xylose, β-D-galactose and α-L-fucose. Fucosyl residues are typically absent from seed xyloglucans but present on the xyloglucans in the vegatative portions of the same plant. Most xylosylglucans consist of repeating heptasaccharide XXXG units. The average molecular weight of xyloglucan is more than 50 000. About This Pathway The biosynthesis of xyloglucan is still not well understood. It is well established that xyloglucan is assembled within Golgi stacks and transported in Golgi-derived vesicles to the cell wall. The glucan synthase that is involved in xyloglucan synthesis is likely encoded by AT3G28180 gene, characterized from Nasturtium and Arabidopsis [PMID 17488821]. Three xyloglucan 6-xylosyltransferase enzymes that catalyze the transfer of xylose from UDP-α-D-xylose onto β(1,4)-linked glucan chains have been reported from Arabidopsis thaliana [PMID 12032363, 16982611, 18557833]. Two of the enzymes (AT3G62720 and AT4G02500) were shown to preferentially add one xylose to unsubstituted glucans at the second position from the non-reducing end. When using cellohexaose (GGGGGG), the preferred substrate, the enzymes produced mostly GGXGGG, with GGXXGG also formed after long incubations with a high substrate ratio [PMID 16982611]. While the activity of the third enzyme, AT1G74380, has not been well characterized, it has been shown that a mutant lacking it shows a reduced xyloglucan content [PMID 18557833]. A xyloglucan galactosyltransferase (AT2G20370) that attaches an α-L-D-galactose residue specifically to the third xylose residue within the XXXG core structure has been reported from Arabidopsis [PMID 12837954]. Other galactosyltransferases may be necessary for galactosylation of other opsitions [PMID 15020758]. Finally, the Arabidopsis xyloglucan α-1,2-fucosyltransferase (AT2G03220) that attaches an α-L-fucose residue to the third xylose residue within the XXXG core structure has been identified and characterized [PMID 11854459].
